A KEGG organism pathway
Organism: Ruania alkalisoli (Prokaryotes > Bacteria > Actinomycetota > Ruania)
Derived from the reference map by orthology, which does not show that the pathway is active here.

Reaction sequence 1:
Step 1: D-Glyceraldehyde 3-phosphate + Pyruvate <=> 1-Deoxy-D-xylulose 5-phosphate. Pyruvate + D-Glyceraldehyde 3-phosphate <=> 1-Deoxy-D-xylulose 5-phosphate + CO2 (R05636, EC 2.2.1.7). Catalysed by 1-deoxy-D-xylulose-5-phosphate synthase: IM660_10180.
Step 2: 1-Deoxy-D-xylulose 5-phosphate => 2-C-Methyl-D-erythritol 4-phosphate. 2-C-Methyl-D-erythritol 4-phosphate + NADP+ <=> 1-Deoxy-D-xylulose 5-phosphate + NADPH + H+ (R05688, EC 1.1.1.267). Catalysed by 1-deoxy-D-xylulose-5-phosphate reductoisomerase: IM660_07545.
Step 3: 2-C-Methyl-D-erythritol 4-phosphate => 4-(Cytidine 5'-diphospho)-2-C-methyl-D-erythritol. 2-C-Methyl-D-erythritol 4-phosphate + CTP <=> 4-(Cytidine 5'-diphospho)-2-C-methyl-D-erythritol + Diphosphate (R05633, EC 2.7.7.60). Catalysed by 2-C-methyl-D-erythritol 4-phosphate cytidylyltransferase: ispD (IM660_03745).
Step 4: 4-(Cytidine 5'-diphospho)-2-C-methyl-D-erythritol => 2-Phospho-4-(cytidine 5'-diphospho)-2-C-methyl-D-erythritol. 4-(Cytidine 5'-diphospho)-2-C-methyl-D-erythritol + ATP <=> 2-Phospho-4-(cytidine 5'-diphospho)-2-C-methyl-D-erythritol + ADP (R05634, EC 2.7.1.148). Catalysed by 4-diphosphocytidyl-2-C-methyl-D-erythritol kinase: IM660_05055.
Step 5: 2-Phospho-4-(cytidine 5'-diphospho)-2-C-methyl-D-erythritol => 2-C-Methyl-D-erythritol 2,4-cyclodiphosphate. 2-Phospho-4-(cytidine 5'-diphospho)-2-C-methyl-D-erythritol <=> 2-C-Methyl-D-erythritol 2,4-cyclodiphosphate + CMP (R05637, EC 4.6.1.12). Catalysed by 2-C-methyl-D-erythritol 2,4-cyclodiphosphate synthase: IM660_03750.
Step 6: 2-C-Methyl-D-erythritol 2,4-cyclodiphosphate => 1-Hydroxy-2-methyl-2-butenyl 4-diphosphate. 2-C-Methyl-D-erythritol 2,4-cyclodiphosphate + 2 Reduced ferredoxin <=> 1-Hydroxy-2-methyl-2-butenyl 4-diphosphate + H2O + 2 Oxidized ferredoxin (R08689, EC 1.17.7.1). Catalysed by (E)-4-hydroxy-3-methylbut-2-enyl-diphosphate synthase: ispG (IM660_07555). Alternatively: 1-Hydroxy-2-methyl-2-butenyl 4-diphosphate + H2O + Oxidized flavodoxin <=> 2-C-Methyl-D-erythritol 2,4-cyclodiphosphate + Reduced flavodoxin (R10859, EC 1.17.7.3). Catalysed by (E)-4-hydroxy-3-methylbut-2-enyl-diphosphate synthase: ispG.
Step 7: 1-Hydroxy-2-methyl-2-butenyl 4-diphosphate => Isopentenyl diphosphate. 1-Hydroxy-2-methyl-2-butenyl 4-diphosphate + 2 Reduced ferredoxin + 2 H+ <=> Isopentenyl diphosphate + 2 Oxidized ferredoxin + H2O (R05884, EC 1.17.7.4). Catalysed by 4-hydroxy-3-methylbut-2-en-1-yl diphosphate reductase: IM660_14650.
Step 8: Isopentenyl diphosphate <=> Dimethylallyl diphosphate (R01123, EC 5.3.3.2). Catalysed by isopentenyl-diphosphate Delta-isomerase: idi (IM660_01885).

Reaction sequence 2:
Step 1: Dimethylallyl diphosphate + Isopentenyl diphosphate => Geranyl diphosphate. Dimethylallyl diphosphate + Isopentenyl diphosphate <=> Diphosphate + Geranyl diphosphate (R01658, EC 2.5.1.1). Catalysed by geranylgeranyl diphosphate synthase, type I: IM660_10405; geranylgeranyl diphosphate synthase, type II: IM660_01880.
Step 2: Geranyl diphosphate + Isopentenyl diphosphate => trans,trans-Farnesyl diphosphate. Geranyl diphosphate + Isopentenyl diphosphate <=> Diphosphate + trans,trans-Farnesyl diphosphate (R02003, EC 2.5.1.10). Catalysed by geranylgeranyl diphosphate synthase, type I: IM660_10405; geranylgeranyl diphosphate synthase, type II: IM660_01880.
Step 3: trans,trans-Farnesyl diphosphate + Isopentenyl diphosphate => Geranylgeranyl diphosphate. trans,trans-Farnesyl diphosphate + Isopentenyl diphosphate <=> Diphosphate + Geranylgeranyl diphosphate (R02061, EC 2.5.1.29). Catalysed by geranylgeranyl diphosphate synthase, type I: IM660_10405; geranylgeranyl diphosphate synthase, type II: IM660_01880.

Further reactions:
* Acetyl-CoA <=> Acetoacetyl-CoA. 2 Acetyl-CoA <=> CoA + Acetoacetyl-CoA (R00238, EC 2.3.1.9). Catalysed by acetyl-CoA C-acetyltransferase: IM660_16760, IM660_17650.
* Geranyl diphosphate + Isopentenyl diphosphate => 2-cis,6-trans-Farnesyl diphosphate. Geranyl diphosphate + Isopentenyl diphosphate <=> 2-cis,6-trans-Farnesyl diphosphate + Diphosphate (R08528, EC 2.5.1.68). Catalysed by short-chain Z-isoprenyl diphosphate synthase: IM660_14690.
* 1-Hydroxy-2-methyl-2-butenyl 4-diphosphate => Dimethylallyl diphosphate. Dimethylallyl diphosphate + 2 Oxidized ferredoxin + H2O <=> 1-Hydroxy-2-methyl-2-butenyl 4-diphosphate + 2 Reduced ferredoxin + 2 H+ (R08210, EC 1.17.7.4). Catalysed by 4-hydroxy-3-methylbut-2-en-1-yl diphosphate reductase: IM660_14650.
* trans,trans-Farnesyl diphosphate => di-trans,poly-cis-Undecaprenyl diphosphate. trans,trans-Farnesyl diphosphate + 8 Isopentenyl diphosphate <=> di-trans,poly-cis-Undecaprenyl diphosphate + 8 Diphosphate (R06447, EC 2.5.1.31). Catalysed by undecaprenyl diphosphate synthase: IM660_10910.

Name of this pathway: Terpenoid backbone biosynthesis - Ruania alkalisoli
KEGG pathway halt00900
Class: Metabolism > Metabolism of terpenoids and polyketides

Modules complete in this genome:
* C10-C20 isoprenoid biosynthesis, bacteria (M00364)
* C10-C20 isoprenoid biosynthesis, archaea (M00365)
* C5 isoprenoid biosynthesis, non-mevalonate pathway (M00096)
